# Pentose and glucuronate interconversions - Bartonella alsatica
KEGG pathway bals00040
Organism: Bartonella alsatica (Prokaryotes > Bacteria > Alphaproteobacteria > Bartonella)
The steps and any description are KEGG's general ones. This genome's genes are matched to them by orthology.
Class: Metabolism > Carbohydrate metabolism

## Reactions
- D-Glucose 1-phosphate => UDP-glucose. UTP + D-Glucose 1-phosphate <=> Diphosphate + UDP-glucose (R00289, EC 2.7.7.9). Catalysed by UTP--glucose-1-phosphate uridylyltransferase: galU (HWV54_04750).
- D-Ribulose 5-phosphate <=> D-Xylulose 5-phosphate (R01529, EC 5.1.3.1). Catalysed by ribulose-phosphate 3-epimerase: HWV54_00645.
